Organism: Mus musculus

Inferred computationally, by protein orthology, from the curated human pathway; names of forms and residue numbers follow that pathway's proteins.

Steps in order:

Reaction 1: EBI3:CANX binds IL12A
Reaction: CANX:EBI3 + IL12A -> CANX:EBI3:IL12A
Location: endoplasmic reticulum lumen
Where:
  CANX:EBI3 = complex of CANX, EBI3
  CANX:EBI3:IL12A = complex of CANX:EBI3, IL12A
PMID: 9342359, 18033300, 22487722
Follows, from another pathway: CANX binds EBI3
Next: step 2

Reaction 2: CANX dissociates from IL12A:EBI3
Reaction: CANX:EBI3:IL12A -> CANX + IL12A:EBI3
Location: endoplasmic reticulum lumen
Where:
  IL12A:EBI3 = complex of EBI3, IL12A
PMID: 9342359, 12121660
Next: step 3

Reaction 3: IL12A:EBI3(IL35) are secreted to the extracellular medium
Reaction: IL12A:EBI3 [endoplasmic reticulum lumen] -> IL35 [extracellular region]
Where:
  IL35 = complex of EBI3, IL12A
PMID: 9342359, 18033300, 8551575, 26141420, 26279360, 24743305, 17874423
Next: step 10, step 15, step 4, step 20

Reaction 4: IL35 binds IL-12RB2:IL6ST receptor
Reaction: IL6ST:JAK1, JAK2, (TYK2) [plasma membrane] + IL12RB2:JAK2 [plasma membrane] + IL35 [extracellular region] -> IL35:IL6ST:JAK1:IL12RB2:JAK2 [plasma membrane]
Where:
  IL6ST:JAK1, JAK2, (TYK2) = complex of IL6ST, JAK1, JAK2, (TYK2)
  JAK1, JAK2, (TYK2) = any of JAK1, JAK2, TYK2
  IL12RB2:JAK2 = complex of JAK2, Il12rb2(24-862)
  IL35:IL6ST:JAK1:IL12RB2:JAK2 = complex of IL6ST:JAK1, JAK2, (TYK2), IL12RB2:JAK2, IL35
PMID: 12829785, 22306691
Next: step 5

Reaction 5: JAK2 and JAK1 activation after IL-35:IL35R interaction
Reaction: IL35:IL6ST:JAK1:IL12RB2:JAK2 [plasma membrane] + 2 ATP [cytosol] -> IL35:IL6ST:p-JAK1:IL12RB2:p-JAK2 [plasma membrane] + 2 ADP [cytosol]
Enzyme or catalyst: IL35:IL6ST:JAK1:IL12RB2:JAK2 [plasma membrane], transmembrane receptor protein tyrosine kinase activity (EC 2.7.10.1)
Where:
  IL35:IL6ST:p-JAK1:IL12RB2:p-JAK2 = complex of IL35, IL6ST:p-JAK1, IL12RB2:p-JAK2
  IL6ST:p-JAK1 = complex of IL6ST, p-JAK1 (Jak1)
  p-JAK1 (Jak1): with phosphorylated residue
  IL12RB2:p-JAK2 = complex of Il12rb2(24-862), p-JAK2 (Jak2)
  p-JAK2 (Jak2): with phosphorylated residue
PMID: 22306691, 22814351
Next: step 6

Reaction 6: STAT1 and STAT4 associate with IL12RB2:IL6ST receptor
Reaction: STAT1 [cytosol] + IL35:IL6ST:p-JAK1:IL12RB2:p-JAK2 [plasma membrane] + STAT4 [cytosol] -> IL35:IL6ST:p-JAK1:IL12RB2:p-JAK2:STAT1:STAT4 [plasma membrane]
Where:
  IL35:IL6ST:p-JAK1:IL12RB2:p-JAK2:STAT1:STAT4 = complex of STAT1:IL12A:EBI3:IL6ST:p-JAK1:IL12RB2:p-JAK2, STAT4
  STAT1:IL12A:EBI3:IL6ST:p-JAK1:IL12RB2:p-JAK2 = complex of STAT1, IL35:IL6ST:p-JAK1:IL12RB2:p-JAK2
PMID: 22306691
Next: step 7

Reaction 7: JAK1/JAK2 bound to IL12RB2:IL6ST receptor phosphorylates STAT1 and STAT4
Reaction: 2 ATP [cytosol] + IL35:IL6ST:p-JAK1:IL12RB2:p-JAK2:STAT1:STAT4 [plasma membrane] -> 2 ADP [cytosol] + IL35:IL6ST:p-JAK1:IL12RB2:p-JAK2:p-STAT1:p-STAT4 [plasma membrane]
Enzyme or catalyst: IL35:IL6ST:p-JAK1:IL12RB2:p-JAK2:STAT1:STAT4 [plasma membrane], transmembrane receptor protein tyrosine kinase activity (EC 2.7.10.1)
Where:
  IL35:IL6ST:p-JAK1:IL12RB2:p-JAK2:p-STAT1:p-STAT4 = complex of IL35:IL6ST:p-JAK1:IL12RB2:p-JAK2, phospho-Stat1(2-750) {phosphorylated residue}, phospho-Stat4 {phosphorylated residue}
PMID: 24058793
Next: step 8

Reaction 8: p-STAT1 and p-STAT4 dissociate from IL12RB2:IL6ST receptor
Reaction: IL35:IL6ST:p-JAK1:IL12RB2:p-JAK2:p-STAT1:p-STAT4 [plasma membrane] -> IL35:IL6ST:p-JAK1:IL12RB2:p-JAK2 [plasma membrane] + p-STAT1:p-STAT4 [cytosol]
Where:
  p-STAT1:p-STAT4 = complex of phospho-Stat1(2-750) {phosphorylated residue}, phospho-Stat4 {phosphorylated residue}
PMID: 22306691
Next: step 9

Reaction 9: p-STAT1:p-STAT4 translocates to the nucleus
Reaction: p-STAT1:p-STAT4 [cytosol] -> p-Y693-STAT4:p-Y701-STAT1 [nucleoplasm]
Where:
  p-Y693-STAT4:p-Y701-STAT1 = complex of phospho-Stat4 {O4'-phospho-L-tyrosine at 693}, phospho-Stat1(1-750) {O4'-phospho-L-tyrosine at 701}
PMID: 22306691, 22814351

Reaction 10: IL35 binds IL6ST:IL6ST receptor
Reaction: 2 IL6ST:JAK1, JAK2, (TYK2) [plasma membrane] + IL35 [extracellular region] -> IL-35:(IL6ST:JAK1:JAK2) dimer [plasma membrane]
Where:
  IL-35:(IL6ST:JAK1:JAK2) dimer = complex of 2 IL6ST:JAK1, JAK2, (TYK2), IL35
PMID: 12829785, 22306691, 15123646
Next: step 11

Reaction 11: JAK1/JAK2/TYK2 bound to IL6ST:IL6ST are phosphorylated
Reaction: 2 ATP [cytosol] + IL-35:(IL6ST:JAK1:JAK2) dimer [plasma membrane] -> 2 ADP [cytosol] + IL35:(IL6ST:p-JAK1:p-JAK2:p-TYK2) dimer [plasma membrane]
Where:
  IL35:(IL6ST:p-JAK1:p-JAK2:p-TYK2) dimer = complex of IL35, 2 IL6ST:p-JAK1:p-JAK2:p-TYK2
  IL6ST:p-JAK1:p-JAK2:p-TYK2 = complex of IL6ST, p-JAK1,p-JAK2,p-TYK2
  p-JAK1,p-JAK2,p-TYK2 = any of p-JAK1 (Jak1), p-JAK2 (Jak2), p-TYK2 (Tyk2)
  p-TYK2 (Tyk2): with phosphorylated residue
PMID: 22306691
Next: step 12

Reaction 12: STAT1 associates with IL6ST:IL6ST
Reaction: STAT1 [cytosol] + IL-35:(IL6ST:p-JAK1:p-JAK2) dimer [plasma membrane] -> IL-35:(IL6ST:p-JAK1:p-JAK2) dimer: STAT1 [plasma membrane]
Where:
  IL-35:(IL6ST:p-JAK1:p-JAK2) dimer = complex of 2 IL6ST, 2 p-JAK1 (Jak1), 2 p-JAK2 (Jak2), IL35
  IL-35:(IL6ST:p-JAK1:p-JAK2) dimer: STAT1 = complex of STAT1, IL-35:(IL6ST:p-JAK1:p-JAK2) dimer
PMID: 22306691
Next: step 13

Reaction 13: JAK1/JAK2/TYK2 bound to IL6ST:IL6ST phosphorylate STAT1
Reaction: ATP [cytosol] + IL-35:(IL6ST:p-JAK1:p-JAK2) dimer: STAT1 [plasma membrane] -> ADP [cytosol] + IL-35:(IL6ST:p-JAK1:p-JAK2) dimer:p-STAT1 [plasma membrane]
Where:
  IL-35:(IL6ST:p-JAK1:p-JAK2) dimer:p-STAT1 = complex of phospho-Stat1(2-750) {phosphorylated residue}, IL-35:(IL6ST:p-JAK1:p-JAK2) dimer
PMID: 22520844, 22306691
Next: step 14

Reaction 14: p-STAT1 dissociates from IL6ST:IL6ST
Reaction: IL-35:(IL6ST:p-JAK1:p-JAK2) dimer:p-STAT1 [plasma membrane] -> phospho-Stat1(2-750) {phosphorylated residue} [cytosol] + IL-35:(IL6ST:p-JAK1:p-JAK2) dimer [plasma membrane]
PMID: 22306691

Reaction 15: IL35 binds IL27RA:IL12RB2 receptor
Reaction: IL27RA:JAK1 [plasma membrane] + IL12RB2:JAK2 [plasma membrane] + IL35 [extracellular region] -> IL35:IL27RA:JAK1:IL12RB2:JAK2 [plasma membrane]
Where:
  IL27RA:JAK1 = complex of JAK1, IL27RA
  IL35:IL27RA:JAK1:IL12RB2:JAK2 = complex of IL27RA:JAK1, IL12RB2:JAK2, IL35
PMID: 24743305, 24572363, 15123646
Next: step 16

Reaction 16: JAK1,JAK2 bound to IL27RA:IL12RB2 receptor are phosphorylated
Reaction: 2 ATP [cytosol] + IL35:IL27RA:JAK1:IL12RB2:JAK2 [plasma membrane] -> 2 ADP [cytosol] + IL35:IL27RA:p-JAK1:IL12RB2:p-JAK2 [plasma membrane]
Where:
  IL35:IL27RA:p-JAK1:IL12RB2:p-JAK2 = complex of IL27RA:p-JAK1, IL35, IL12RB2:p-JAK2
  IL27RA:p-JAK1 = complex of p-JAK1 (Jak1), IL27RA
PMID: 22520844, 24743305, 24572363
Next: step 17

Reaction 17: STAT1,STAT3 associate with IL27RA:IL12RB2 receptor
Reaction: STAT1 [cytosol] + STAT3 [cytosol] + IL35:IL27RA:p-JAK1:IL12RB2:p-JAK2 [plasma membrane] -> IL35:IL27RA:p-JAK1:IL12RB2:p-JAK2:STAT1:STAT3 [plasma membrane]
Where:
  IL35:IL27RA:p-JAK1:IL12RB2:p-JAK2:STAT1:STAT3 = complex of STAT1, IL12A:EBI3:IL12RB2:p-JAK1:IL27RA:p-JAK2, STAT3
  IL12A:EBI3:IL12RB2:p-JAK1:IL27RA:p-JAK2 = complex of Il12rb2(24-862), p-JAK1 (Jak1), IL27RA, p-JAK2 (Jak2), IL35
PMID: 24743305, 24572363
Next: step 18

Reaction 18: JAK1,JAK2 bound to IL27RA:IL12RB2 receptor phosphorylate STAT1,STAT3
Reaction: 2 ATP [cytosol] + IL35:IL27RA:p-JAK1:IL12RB2:p-JAK2:STAT1:STAT3 [plasma membrane] -> IL-35:IL27RA:p-JAK1:IL12RB2:p-JAK2:p-STAT1:p-STAT3 [plasma membrane] + 2 ADP [cytosol]
Where:
  IL-35:IL27RA:p-JAK1:IL12RB2:p-JAK2:p-STAT1:p-STAT3 = complex of phospho-Stat3(2-770) {phosphorylated residue}, IL12A:EBI3:IL12RB2:p-JAK1:IL27RA:p-JAK2, phospho-Stat1(2-750) {phosphorylated residue}
PMID: 22520844, 24743305, 24572363
Next: step 19

Reaction 19: p-STAT1, p-STAT3 dissociate from IL27RA:IL12RB2 receptor
Reaction: IL-35:IL27RA:p-JAK1:IL12RB2:p-JAK2:p-STAT1:p-STAT3 [plasma membrane] -> phospho-Stat3(2-770) {phosphorylated residue} [cytosol] + IL35:IL27RA:p-JAK1:IL12RB2:p-JAK2 [plasma membrane] + phospho-Stat1(2-750) {phosphorylated residue} [cytosol]
PMID: 24743305, 24572363

Reaction 20: IL35 binds IL12RB2:IL12RB2 receptor
Reaction: 2 IL12RB2:JAK2 [plasma membrane] + IL35 [extracellular region] -> IL35:(IL12RB2:JAK2 dimer) [plasma membrane]
Where:
  IL35:(IL12RB2:JAK2 dimer) = complex of 2 IL12RB2:JAK2, IL35
PMID: 12829785, 22306691, 15123646
Next: step 21

Reaction 21: JAK2 in IL12RB2:IL12RB2 receptor is phosphorylated
Reaction: 2 ATP [cytosol] + IL35:(IL12RB2:JAK2 dimer) [plasma membrane] -> IL35:(IL12RB2:p-JAK2) dimer [plasma membrane] + 2 ADP [cytosol]
Where:
  IL35:(IL12RB2:p-JAK2) dimer = complex of Il12rb2(24-862), 2 p-JAK2 (Jak2), 2 IL35
PMID: 22520844, 22306691
Next: step 22

Reaction 22: STAT4 binds IL12RB2:IL12RB2
Reaction: IL35:(IL12RB2:p-JAK2) dimer [plasma membrane] + STAT4 [cytosol] -> IL35:(IL12RB2:p-JAK2) dimer:STAT4 [plasma membrane]
Where:
  IL35:(IL12RB2:p-JAK2) dimer:STAT4 = complex of IL35:(IL12RB2:p-JAK2) dimer, STAT4
PMID: 22306691
Next: step 23

Reaction 23: JAK2 bound to IL12RB2:IL12RB2 phosphorylate STAT4
Reaction: ATP [cytosol] + IL35:(IL12RB2:p-JAK2) dimer:STAT4 [plasma membrane] -> IL35:(IL12RB2:p-JAK2) dimer:p-STAT4 [plasma membrane] + ADP [cytosol]
Enzyme or catalyst: IL35:(IL12RB2:p-JAK2) dimer:STAT4 [plasma membrane], protein tyrosine kinase activity (active unit: p-JAK2 (Jak2)) (EC 2.7.10.2)
Where:
  IL35:(IL12RB2:p-JAK2) dimer:p-STAT4 = complex of IL35:(IL12RB2:p-JAK2) dimer, phospho-Stat4 {phosphorylated residue}
PMID: 22520844, 16324152, 22306691
Next: step 24

Reaction 24: p-STAT4 dissociates from IL12RB2:IL12RB2 receptor
Reaction: IL35:(IL12RB2:p-JAK2) dimer:p-STAT4 [plasma membrane] -> IL35:(IL12RB2:p-JAK2) dimer [plasma membrane] + phospho-Stat4 {phosphorylated residue} [cytosol]
PMID: 22306691

Participating genes (12): Canx, Ebi3, Il12a, Il12rb2, Il27ra, Il6st, Jak1, Jak2, Stat1, Stat3, Stat4, Tyk2

These steps make up the pathway: Interleukin-35 Signalling
Reactome R-MMU-8984722; GO: interleukin-35-mediated signaling pathway (GO:0070757)

Parent pathway: Interleukin-12 family signaling

PMID: 26279360